Organism: Alkalispirillum mobile. Proteins placed by automatic annotation (unreviewed entries).

Sub-pathway: ADP-L-glycero-beta-D-manno-heptose from D-glycero-beta-D-manno-heptose 7-phosphate
Step 3 of 4: D-glycero-beta-D-manno-heptose 1-phosphate adenylyltransferase (EC 2.7.7.70); D-glycero-beta-D-manno-heptose-7-phosphate kinase (EC 2.7.1.167). Genes: hldE (DFR31_2294, A0A498C1G4)
  D-glycero-beta-D-manno-heptose 1-phosphate + ATP + H(+) = ADP-D-glycero-beta-D-manno-heptose + diphosphate [RHEA:27465]
  D-glycero-beta-D-manno-heptose 7-phosphate + ATP = D-glycero-beta-D-manno-heptose 1,7-bisphosphate + ADP + H(+) [RHEA:27473]
Step 4 of 4: ADP-glyceromanno-heptose 6-epimerase (EC 5.1.3.20). Genes: hldD (DFR31_2295, A0A498C3F3)
  ADP-D-glycero-beta-D-manno-heptose = ADP-L-glycero-beta-D-manno-heptose [RHEA:17577]

Pathway: ADP-L-glycero-beta-D-manno-heptose biosynthesis (nucleotide-sugar biosynthesis) in Alkalispirillum mobile.
